FAD biosynthesis in Paenibacillus amylolyticus

Class: Cofactor biosynthesis. Proteins placed by automatic annotation (unreviewed entries).

Sub-pathway: FAD from FMN
Step 1 of 1: FAD synthase (EC 2.7.7.2); riboflavin kinase (EC 2.7.1.26). Genes: EC604_12550 (A0A5M9WT85)
  FMN + ATP + H(+) = FAD + diphosphate [RHEA:17237]
  riboflavin + ATP = FMN + ADP + H(+) [RHEA:14357]
